Organism: Aquilegia oxysepala
Source: MapMan bin assignment (PLAZA 5.0)

Genes assigned to this bin (2):
- Aqoxy3G01505
- Aqoxy6G02867

MapMan bin: RNA processing > ribonuclease activities > RNA-dependent RNase P complex > component POP1
Identifier: 16.6.3.1
Parent bin: RNA processing > ribonuclease activities > RNA-dependent RNase P complex
